One subsystem of EMBL GEMs Pandoraea thiooxydans ATSB16, a genome-scale metabolic model of Pandoraea thiooxydans ATSB16: 10 reactions and 10 genes.
The model file names no subsystems; reactions are grouped by the subsystem or pathway that their identifiers have in BiGG, VMH, KEGG or MetaCyc, so a group may be only a fragment of its pathway.

reaction | equation | compartment | EC | gene rule | PMID
Dihydrofolate reductase | 7,8-Dihydrofolate + Nicotinamide adenine dinucleotide phosphate ⇌ Nicotinamide adenine dinucleotide phosphate - reduced + Folate | cytosol | - | WP_047214484.1 | -
Glycolaldehyde dehydrogenase | Glycolaldehyde + H2O + Nicotinamide adenine dinucleotide → Glycolate + 2 H+ + Nicotinamide adenine dinucleotide - reduced | cytosol | 1.2.1.21 | WP_047212384.1 or WP_047215084.1 | -
2-amino-4-hydroxy-6-hydroxymethyldihydropteridine diphosphokinase | ATP + 2 Amino 4 hydroxy 6 hydroxymethyl 7 8 dihydropteridine → AMP + H+ + 2 Amino 4 hydroxy 6 hydroxymethyl 7 8 dihydropteridine diphosphate | cytosol | - | WP_047215965.1 | -
Dihydropteroate synthase | 4-Aminobenzoate + 2 Amino 4 hydroxy 6 hydroxymethyl 7 8 dihydropteridine diphosphate → Dihydropteroate + Diphosphate | cytosol | 2.5.1.15 | WP_047215965.1 or WP_072628648.1 | -
Methylenetetrahydrofolate dehydrogenase (NADP) | 5,10-Methylenetetrahydrofolate + Nicotinamide adenine dinucleotide phosphate ⇌ 5,10-Methenyltetrahydrofolate + Nicotinamide adenine dinucleotide phosphate - reduced | cytosol | 1.5.1.5 | WP_047212991.1 | -
Methenyltetrahydrofolate cyclohydrolase | H2O + 5,10-Methenyltetrahydrofolate ⇌ 10-Formyltetrahydrofolate + H+ | cytosol | 3.5.4.9 | WP_047212991.1 | -
Formyltetrahydrofolate deformylase | 10-Formyltetrahydrofolate + H2O → Formate + H+ + 5,6,7,8-Tetrahydrofolate | cytosol | 3.5.1.10 | WP_047215092.1 | -
Tetrahydrofolate aminomethyltransferase | H2O + 5,10-Methenyltetrahydrofolate → 5-Formyltetrahydrofolate + H+ | cytosol | 2.1.2.10 | WP_047214723.1 | -
5 formethyltetrahydrofolate cyclo ligase | 5-Formyltetrahydrofolate + ATP → ADP + 5,10-Methenyltetrahydrofolate + Phosphate | cytosol | 6.3.3.2 | WP_072628681.1 | -
5 10 methylenetetrahydrofolatereductase  NADPH | 2 H+ + 5,10-Methylenetetrahydrofolate + Nicotinamide adenine dinucleotide phosphate - reduced → 5-Methyltetrahydrofolate + Nicotinamide adenine dinucleotide phosphate | cytosol | 1.5.1.20 | WP_047215424.1 | -

Genes: WP_047214484.1, WP_047215965.1, WP_072628648.1, WP_072628681.1, WP_047215092.1, WP_047212384.1, WP_047215084.1, WP_047212991.1, WP_047215424.1, WP_047214723.1

Subsystem: Folate Metabolism